One subsystem of Path2Models BMID000000141750, a genome-scale metabolic model of gamma proteobacterium HdN1: 11 reactions and 12 genes.
The model assigns no subsystems; reactions are grouped by the KEGG pathway of their KEGG reaction, so a group may be only a fragment of its pathway. Arrows are two-way because the pipeline did not curate directions.

- 2-iminoacetate <=> glycine in the intracellular. glycine oxidase (EC 1.4.3.19), encoded by HDN1F_03340. KEGG R07463.
- L-cysteine zwitterion + [Enzyme]-cysteine <=> L-alanine zwitterion + [Enzyme]-S-sulfanylcysteine in the intracellular. L-cysteine:[ThiI] sulfurtransferase (EC 2.8.1.7), encoded by HDN1F_21280 or HDN1F_21720. KEGG R07460.
- 2-Methyl-4-amino-5-hydroxymethylpyrimidine diphosphate + ADP <=> ATP + 4-amino-2-methyl-5-phosphonatomethylpyrimidine(2-) in the intracellular. ATP:4-amino-2-methyl-5-phosphomethylpyrimidine phosphotransferase (EC 2.7.4.7), encoded by HDN1F_03100 or MetaCyc_GIWA_315_MONOMER. KEGG R04509.
- H(+) + ADP + 4-amino-2-methyl-5-phosphonatomethylpyrimidine(2-) <=> ATP + 4-amino-5-hydroxymethyl-2-methylpyrimidine in the intracellular. ATP:4-amino-5-hydroxymethyl-2-methylpyrimidine 5-phosphotransferase (EC 2.7.1.49), encoded by HDN1F_03100 or MetaCyc_GIWA_315_MONOMER. KEGG R03471.
- 4-amino-5-hydroxymethyl-2-methylpyrimidine <=> 5-amino-1-(5-phosphonato-D-ribosyl)imidazol-3-ium in the intracellular. R03472, encoded by HDN1F_28060. KEGG R03472.
- H(+) + 2-Methyl-4-amino-5-hydroxymethylpyrimidine diphosphate + 4-methyl-5-(2-phosphonatooxyethyl)thiazole(2-) <=> diphosphate(3-) + thiamine(1+) monophosphate(2-) in the intracellular. 2-methyl-4-amino-5-hydroxymethylpyrimidine-diphosphate:4-methyl-5-(2-phosphoethyl)-thiazole 2-methyl-4-aminopyridine-5-methenyltransferase (EC 2.5.1.3), encoded by HDN1F_03090 or MetaCyc_GIWA_314_MONOMER. KEGG R03223.
- ATP + thiamine(1+) monophosphate(2-) <=> ADP + Thiamine diphosphate in the intracellular. ATP:thiamin-phosphate phosphotransferase (EC 2.7.4.16), encoded by HDN1F_25460 or MetaCyc_GIWA_2594_MONOMER. KEGG R00617.
- H2O + Thiamine diphosphate <=> H(+) + thiamine(1+) monophosphate(2-) + phosphate in the intracellular. Thiamin diphosphate phosphohydrolase (EC 3.6.1.15), encoded by HDN1F_25460. KEGG R00615.
- H(+) + pyruvate + D-glyceraldehyde 3-phosphate <=> CO(2) + 1-deoxy-D-xylulose 5-phosphate(2-) in the intracellular. 1-Deoxy-D-xylulose-5-phosphate pyruvate-lyase (carboxylating) (EC 2.2.1.7), encoded by HDN1F_25830 or MetaCyc_GIWA_2631_MONOMER. KEGG R05636.
- 2-(2-carboxy-4-methylthiazol-5-yl)ethyl phosphate <=> (R,Z)- 2-(2-carboxy-4-methylthiazol-5(2H)-ylidene)ethyl phosphate in the intracellular. 2-(2-carboxy-4-methylthiazol-5-yl)ethyl phosphate isomerase (EC 5.3.99.10), no gene assigned. KEGG R09977.
- H(+) + ADP + 4-methyl-5-(2-phosphonatooxyethyl)thiazole(2-) <=> ATP + 5-(2-hydroxyethyl)-4-methylthiazole in the intracellular. ATP:4-methyl-5-(2-hydroxyethyl)-thiazole 2-phosphotransferase (EC 2.7.1.50), encoded by MetaCyc_GIWA_314_MONOMER. KEGG R04448.

Genes: HDN1F_25460, MetaCyc_GIWA_2594_MONOMER, HDN1F_03340, HDN1F_21280, HDN1F_21720, HDN1F_28060, HDN1F_03100, MetaCyc_GIWA_315_MONOMER, HDN1F_03090, MetaCyc_GIWA_314_MONOMER, HDN1F_25830, MetaCyc_GIWA_2631_MONOMER

Subsystem: Thiamine metabolism